Organism: Ficedula albicollis. Proteins placed by automatic annotation (unreviewed entries).

Member: phosphatidylinositol-4,5-bisphosphate 3-kinase (EC 2.7.1.153); non-specific serine/threonine protein kinase (EC 2.7.11.1); phosphatidylinositol 3-kinase (EC 2.7.1.137); phosphatidylinositol-4-phosphate 3-kinase (EC 2.7.1.154). Genes: PIK3CG (U3K6Q5)
  a 1,2-diacyl-sn-glycero-3-phospho-(1D-myo-inositol-4,5-bisphosphate) + ATP = a 1,2-diacyl-sn-glycero-3-phospho-(1D-myo-inositol-3,4,5-trisphosphate) + ADP + H(+) [RHEA:21292]
  L-seryl-[protein] + ATP = O-phospho-L-seryl-[protein] + ADP + H(+) [RHEA:17989]
  a 1,2-diacyl-sn-glycero-3-phospho-(1D-myo-inositol) + ATP = a 1,2-diacyl-sn-glycero-3-phospho-(1D-myo-inositol-3-phosphate) + ADP + H(+) [RHEA:12709]
  a 1,2-diacyl-sn-glycero-3-phospho-(1D-myo-inositol 4-phosphate) + ATP = a 1,2-diacyl-sn-glycero-3-phospho-(1D-myo-inositol-3,4-bisphosphate) + ADP + H(+) [RHEA:18373]
Member: phosphatidylinositol-4,5-bisphosphate 3-kinase (EC 2.7.1.153); non-specific serine/threonine protein kinase (EC 2.7.11.1); phosphatidylinositol 3-kinase (EC 2.7.1.137). Genes: PIK3CA (U3K146)
  a 1,2-diacyl-sn-glycero-3-phospho-(1D-myo-inositol-4,5-bisphosphate) + ATP = a 1,2-diacyl-sn-glycero-3-phospho-(1D-myo-inositol-3,4,5-trisphosphate) + ADP + H(+) [RHEA:21292]
  L-seryl-[protein] + ATP = O-phospho-L-seryl-[protein] + ADP + H(+) [RHEA:17989]
  a 1,2-diacyl-sn-glycero-3-phospho-(1D-myo-inositol) + ATP = a 1,2-diacyl-sn-glycero-3-phospho-(1D-myo-inositol-3-phosphate) + ADP + H(+) [RHEA:12709]
  1-octadecanoyl-2-(5Z,8Z,11Z,14Z)-eicosatetraenoyl-sn-glycero-3-phospho-1D-myo-inositol 4,5-bisphosphate + ATP = 1-octadecanoyl-2-(5Z,8Z,11Z,14Z-eicosatetraenoyl)-sn-glycero-3-phospho-(1D-myo-inositol 3,4,5-triphosphate) + ADP + H(+) [RHEA:43396]
  1,2-dioctanoyl-sn-glycero-3-phospho-(1D-myo-inositol-4,5-bisphosphate) + ATP = 1,2-dioctanoyl-sn-glycero-3-phospho-(1D-myo-inositol-3,4,5-trisphosphate) + ADP + H(+) [RHEA:55632]
Member: phosphatidylinositol-4,5-bisphosphate 3-kinase (EC 2.7.1.153); non-specific serine/threonine protein kinase (EC 2.7.11.1). Genes: PIK3CB (U3JN97)
  a 1,2-diacyl-sn-glycero-3-phospho-(1D-myo-inositol-4,5-bisphosphate) + ATP = a 1,2-diacyl-sn-glycero-3-phospho-(1D-myo-inositol-3,4,5-trisphosphate) + ADP + H(+) [RHEA:21292]
  L-seryl-[protein] + ATP = O-phospho-L-seryl-[protein] + ADP + H(+) [RHEA:17989]
  1-octadecanoyl-2-(5Z,8Z,11Z,14Z)-eicosatetraenoyl-sn-glycero-3-phospho-1D-myo-inositol 4,5-bisphosphate + ATP = 1-octadecanoyl-2-(5Z,8Z,11Z,14Z-eicosatetraenoyl)-sn-glycero-3-phospho-(1D-myo-inositol 3,4,5-triphosphate) + ADP + H(+) [RHEA:43396]
Member: phosphatidylinositol-4,5-bisphosphate 3-kinase (EC 2.7.1.153). Genes: PIK3CB (A0A803WB52)
  a 1,2-diacyl-sn-glycero-3-phospho-(1D-myo-inositol-4,5-bisphosphate) + ATP = a 1,2-diacyl-sn-glycero-3-phospho-(1D-myo-inositol-3,4,5-trisphosphate) + ADP + H(+) [RHEA:21292]
  1-octadecanoyl-2-(5Z,8Z,11Z,14Z)-eicosatetraenoyl-sn-glycero-3-phospho-1D-myo-inositol 4,5-bisphosphate + ATP = 1-octadecanoyl-2-(5Z,8Z,11Z,14Z-eicosatetraenoyl)-sn-glycero-3-phospho-(1D-myo-inositol 3,4,5-triphosphate) + ADP + H(+) [RHEA:43396]
Member: phosphatidylinositol-4,5-bisphosphate 3-kinase (EC 2.7.1.153); phosphatidylinositol 3-kinase (EC 2.7.1.137). Genes: PIK3CD (U3JXY4)
  a 1,2-diacyl-sn-glycero-3-phospho-(1D-myo-inositol-4,5-bisphosphate) + ATP = a 1,2-diacyl-sn-glycero-3-phospho-(1D-myo-inositol-3,4,5-trisphosphate) + ADP + H(+) [RHEA:21292]
  1-octadecanoyl-2-(5Z,8Z,11Z,14Z)-eicosatetraenoyl-sn-glycero-3-phospho-1D-myo-inositol 4,5-bisphosphate + ATP = 1-octadecanoyl-2-(5Z,8Z,11Z,14Z-eicosatetraenoyl)-sn-glycero-3-phospho-(1D-myo-inositol 3,4,5-triphosphate) + ADP + H(+) [RHEA:43396]
  a 1,2-diacyl-sn-glycero-3-phospho-(1D-myo-inositol) + ATP = a 1,2-diacyl-sn-glycero-3-phospho-(1D-myo-inositol-3-phosphate) + ADP + H(+) [RHEA:12709]

Pathway: phosphatidylinositol phosphate biosynthesis (phospholipid metabolism) in Ficedula albicollis.
